One subsystem of EMBL GEMs Muricauda antarctica CGMCC 1 12174, a genome-scale metabolic model of Muricauda antarctica CGMCC 1 12174: 11 reactions and 21 genes.
The model file names no subsystems; reactions are grouped by the subsystem or pathway that their identifiers have in BiGG, VMH, KEGG or MetaCyc, so a group may be only a fragment of its pathway.

- Cys-Gly + H2O -> L-Cysteine + Glycine in the cytosol. Alanyl aminopeptidase (cys-gly) (EC 3.4.13.18), encoded by WP_072877474.1 or WP_072879404.1 or WP_072879435.1.
- L-Cysteine + H2O -> Hydrogen sulfide + Ammonium + Pyruvate in the cytosol. Cysteine Desulfhydrase (EC 4.4.1.8), encoded by WP_072876159.1 or WP_072878423.1 or WP_083569528.1.
- O-Acetyl-L-serine + Hydrogen sulfide -> Acetate + L-Cysteine + H+ in the cytosol. Cysteine synthase (EC 2.5.1.65), encoded by WP_072879428.1 or WP_072880493.1 or WP_072881920.1.
- L-Cysteine -> L-Alanine + Sulfur in the cytosol. Cysteine desulfurase, encoded by WP_072877474.1.
- 2-Oxoglutarate + L-Cysteine <-> L-Glutamate + Mercaptopyruvate in the cytosol. Cysteine transaminase (EC 2.6.1.3), encoded by WP_072878463.1.
- ATP + GTP + H2O + Sulfate -> Adenosine 5'-phosphosulfate + GDP + Phosphate + Diphosphate in the cytosol. Sulfate adenyltransferase (EC 2.7.7.4), encoded by WP_072879615.1 or (WP_072878433.1 and WP_072878696.1).
- Adenosine 5'-phosphosulfate + ATP -> ADP + H+ + 3'-Phosphoadenylyl sulfate in the cytosol. Adenylyl-sulfate kinase (EC 2.7.1.25), encoded by WP_072879143.1 or (WP_072878433.1 and WP_072878696.1).
- 3'-Phosphoadenylyl sulfate + Reduced thioredoxin -> 2 H+ + Adenosine 3',5'-bisphosphate + Sulfite + Oxidized thioredoxin in the cytosol. Phosphoadenylyl-sulfate reductase (thioredoxin) (EC 1.8.4.8), encoded by WP_072877983.1 or WP_072878431.1 or (WP_072877983.1 and WP_072878431.1) or (WP_072878191.1 and WP_072878431.1) or (WP_072878431.1 and WP_072879595.1).
- H2O + Adenosine 3',5'-bisphosphate -> AMP + Phosphate in the cytosol. 3',5'-bisphosphate nucleotidase (EC 3.1.3.7), encoded by WP_072875717.1.
- Acetyl-CoA + L-Serine <-> O-Acetyl-L-serine + CoA in the cytosol. Serine O-acetyltransferase (EC 2.3.1.30), encoded by WP_072881918.1 or WP_083569633.1.
- O-Acetyl-L-serine + Thiosulfate -> Acetate + S-Sulfo-L-cysteine in the cytosol. O-acetyl-L-serine sulfhydrylase (EC 2.5.1.47), encoded by WP_072881920.1.

Genes: WP_072879143.1, WP_072878433.1, WP_072878696.1, WP_072877474.1, WP_072879404.1, WP_072879435.1, WP_072875717.1, WP_072876159.1, WP_072878423.1, WP_083569528.1, WP_072879428.1, WP_072880493.1, WP_072881920.1, WP_072878463.1, WP_072877983.1, WP_072878431.1, WP_072878191.1, WP_072879595.1, WP_072879615.1, WP_072881918.1, WP_083569633.1

Subsystem: Cysteine Metabolism